One subsystem of EMBL GEMs Arthrospira platensis NIES 39, a genome-scale metabolic model of Arthrospira platensis NIES 39: 4 reactions.
The model file names no subsystems; reactions are grouped by the subsystem or pathway that their identifiers have in BiGG, VMH, KEGG or MetaCyc, so a group may be only a fragment of its pathway.

1. Galactosyltransferase LPS O antigen biosynthesis
   Undecaprenyl phosphate + UDPgalactose => UMP + Undecaprenyl-diphosphate-galactose  (cytosol)

2. Rhamnosyl transferase LPS O antigen biosynthesis
   DTDP-L-rhamnose + Undecaprenyl-diphosphate-galactose => DTDP + H+ + Undecaprenyl-diphosphate-galactose-rhamnose  (cytosol)

3. Mannosyl transferase LPS O antigen biosynthesis
   GDP-D-mannose + Undecaprenyl-diphosphate-galactose-rhamnose => GDP + H+ + Undecaprenyl-diphosphate-galactose-rhamnose-mannose  (cytosol)

4. Abequosyl transferase LPS O antigen biosynthesis
   Undecaprenyl-diphosphate-galactose-rhamnose-mannose + CDP-abequose => CDP + H+ + Undecaprenyl diphosphate galactose-rhamnose-mannose-abequose  (cytosol)

Subsystem: Lipopolysaccharide Biosynthesis / Recycling